Organism: Triticum dicoccoides
Source: MapMan bin assignment (PLAZA 5.0)

Genes assigned to this bin (2):
- LOC119268915 (polynucleotide 3'-phosphatase ZDP-like)
- TRIDC3BG046640

MapMan bin: DNA damage response > base excision repair (BER) > DNA phosphatase (ZDP)
Identifier: 14.5.6
Parent bin: DNA damage response > base excision repair (BER)
